L-valine biosynthesis in Leptospira weilii str. UI 13098

Class: Amino-acid biosynthesis. Proteins placed by automatic annotation (unreviewed entries).

Sub-pathway: L-valine from pyruvate
Step 1 of 4: acetolactate synthase (EC 2.2.1.6). Genes: ilvB (LEP1GSC108_2190, M6Q5B7), ilvN (LEP1GSC108_2191, M6QPR2)
  2 pyruvate + H(+) = (2S)-2-acetolactate + CO2 [RHEA:25249]
Step 2 of 4: ketol-acid reductoisomerase (NADP(+)) (EC 1.1.1.86); ketol-acid reductoisomerase [NAD(P)(+)] (EC 1.1.1.383). Genes: ilvC (LEP1GSC108_1458, M6Q0C8)
  (2R)-2,3-dihydroxy-3-methylbutanoate + NADP(+) = (2S)-2-acetolactate + NADPH + H(+) [RHEA:22068]
  (2R,3R)-2,3-dihydroxy-3-methylpentanoate + NADP(+) = (S)-2-ethyl-2-hydroxy-3-oxobutanoate + NADPH + H(+) [RHEA:13493]
Step 3 of 4: dihydroxy-acid dehydratase (EC 4.2.1.9). Genes: ilvD (LEP1GSC108_3562, M6QCJ8)
  (2R,3R)-2,3-dihydroxy-3-methylpentanoate = (S)-3-methyl-2-oxopentanoate + H2O [RHEA:27694]
  (2R)-2,3-dihydroxy-3-methylbutanoate = 3-methyl-2-oxobutanoate + H2O [RHEA:24809]
Step 4 of 4: branched-chain-amino-acid transaminase (EC 2.6.1.42). Genes: ilvE (LEP1GSC108_1564, M6QH48)
  L-valine + 2-oxoglutarate = 3-methyl-2-oxobutanoate + L-glutamate [RHEA:24813]
  L-leucine + 2-oxoglutarate = 4-methyl-2-oxopentanoate + L-glutamate [RHEA:18321]
  L-isoleucine + 2-oxoglutarate = (S)-3-methyl-2-oxopentanoate + L-glutamate [RHEA:24801]
